Organism: Solanum lycopersicum
Source: MapMan bin assignment (MapMan store resource 539)

Genes assigned to this bin (1):
- LOC101266365 (ubiquitin-related modifier 1 homolog 1)

MapMan bin: Protein homeostasis > ubiquitin-proteasome system > ubiquitin-fold protein conjugation > URM conjugation > ubiquitin-fold protein (URM1)
Identifier: 19.2.2.7.1
Parent bin: Protein homeostasis > ubiquitin-proteasome system > ubiquitin-fold protein conjugation > URM conjugation
